# Nitrogen metabolism - Bacillus zhangzhouensis
KEGG pathway bzh00910
Organism: Bacillus zhangzhouensis (Prokaryotes > Bacteria > Bacilli > Bacillus)
Projected from a reference pathway through KEGG orthologs, so not all of it need apply to this organism.
Only part of this genome's gene assignments is listed here.
Class: Metabolism > Energy metabolism

The biological process of the nitrogen cycle is a complex interplay among different microorganisms catalyzing different reactions, where nitrogen is found in various oxidation states ranging from +5 in nitrate to -3 in ammonia. The core nitrogen cycle involves four reduction pathways and two oxidation pathways. Nitrogen fixation is the process of reducing atmospheric molecular nitrogen to ammonia, a biologically useful reduced form incorporated into amino acids and other vital compounds. The ability of fixing atmospheric nitrogen by the nitrogenase enzyme complex is present in restricted prokaryotes (diazotrophs). The other reduction pathways are assimilatory nitrate reduction and dissimilatory nitrate reduction both for conversion to ammonia, and denitrification. Denitrification is a respiration in which nitrate or nitrite is reduced as a terminal electron acceptor under low oxygen or anoxic conditions, producing gaseous nitrogen compounds (N2, NO and N2O) to the atmosphere. The two oxidation pathways are nitrification and anaerobic ammonium oxidation (anammox). Nitrification is the oxidation of ammonia (NH3) with oxygen into nitrite followed by the oxidation of nitrite into nitrate. The first step is performed by ammonia-oxidizing microorganisms (e.g., Nitrosomonas and Nitrosococcus) and the second step by nitrite-oxidizing microorganisms (e.g., Nitrobacter). Anammox is a biochemical process of oxidizing ammonium (NH4+) into dinitrogen gas (N2) using nitrite as an electron acceptor. It occurs in the anammoxosome, a membrane bound compartment inside the cytoplasm, of anammox bacteria (e.g., Planctomycetes).

Assimilatory nitrate reduction, nitrate => ammonia (module M00531, complete in this genome):
1. Nitrate => Nitrite. Reaction R00791 or R00794 or R00796 or R00798.
2. Nitrite => Ammonia. Ammonia + 3 NAD+ + 2 H2O <=> Nitrite + 3 NADH + 3 H+ (R00787, EC 1.7.1.4). Catalysed by nitrite reductase [NAD(P)H] small subunit: nirD (NF868_08150); nitrite reductase [NAD(P)H] large subunit: nirB (NF868_08155), NF868_08165. Alternatively: Ammonia + 3 NADP+ + 2 H2O <=> Nitrite + 3 NADPH + 3 H+ (R00789, EC 1.7.1.4). Catalysed by nitrite reductase [NAD(P)H] small subunit: nirD; nitrite reductase [NAD(P)H] large subunit: nirB, NF868_08165.

Further reactions:
- Ammonia => L-Glutamine. ATP + L-Glutamate + Ammonia <=> ADP + Orthophosphate + L-Glutamine (R00253, EC 6.3.1.2). Catalysed by glutamine synthetase: glnA (NF868_07670).
- L-Glutamate <=> Ammonia. L-Glutamate + NAD+ + H2O <=> 2-Oxoglutarate + Ammonia + NADH + H+ (R00243, EC 1.4.1.2). Catalysed by glutamate dehydrogenase: NF868_09185.
- L-Glutamate <=> Ammonia. L-Glutamate + NADP+ + H2O <=> 2-Oxoglutarate + Ammonia + NADPH + H+ (R00248, EC 1.4.1.13, 1.4.1.4). Catalysed by glutamate dehydrogenase (NADP+): gdhA (NF868_16160); glutamate synthase (NADPH) large chain: gltB (NF868_08180); glutamate synthase (NADPH) small chain: gltD (NF868_08175).
- L-Glutamine => L-Glutamate. 2 L-Glutamate + NADP+ <=> L-Glutamine + 2-Oxoglutarate + NADPH + H+ (R00114, EC 1.4.1.13). Catalysed by glutamate synthase (NADPH) large chain: gltB; glutamate synthase (NADPH) small chain: gltD.
- CO2 => HCO3-. HCO3- + H+ <=> CO2 + H2O (R10092, EC 4.2.1.1). Catalysed by carbonic anhydrase: NF868_12720, NF868_14510.
- 2-Nitropropane => Nitrite. Ethylnitronate + Oxygen + Reduced FMN <=> Acetaldehyde + Nitrite + FMN + H2O (R00025, EC 1.13.12.16). Catalysed by nitronate monooxygenase: NF868_13225.

Modules complete in this genome:
- Assimilatory nitrate reduction, nitrate => ammonia (M00531)
